# Photosynthesis > photophosphorylation > photosystem II > repair and reassembly cycle > photoprotective factor (MPH1)

Organism: Cucumis sativus
Source: MapMan bin assignment (MapMan store resource 536)

Genes assigned to this bin (1):
- csav3_5g036960

Identifier: 1.1.1.4.5
Parent bin: Photosynthesis > photophosphorylation > photosystem II > repair and reassembly cycle
